# Galactose metabolism - Loa loa (eye worm)
KEGG pathway loa00052
Organism: Loa loa (eye worm) (Eukaryotes > Animals > other Ecdysozoa > Nematodes)
Projected from a reference pathway through KEGG orthologs, so not all of it need apply to this organism.
Class: Metabolism > Carbohydrate metabolism

Galactose degradation, Leloir pathway, galactose => alpha-D-glucose-1P (module M00632, partly present)
(1) D-Galactose <=> alpha-D-Galactose (R10619, EC 5.1.3.3). Catalysed by aldose 1-epimerase: LOAG_12962.
(2) alpha-D-Galactose => alpha-D-Galactose 1-phosphate. Reaction R01092. No gene is listed for this step.
(3) alpha-D-Galactose 1-phosphate + UDP-glucose <=> UDP-alpha-D-galactose + D-Glucose 1-phosphate. Reaction R00955. No gene is listed for this step.
(4) UDP-alpha-D-galactose <=> UDP-glucose. UDP-glucose <=> UDP-alpha-D-galactose (R00291, EC 5.1.3.2). Catalysed by UDP-glucose 4-epimerase: LOAG_00131.

Further reactions
D-Tagatose 6-phosphate <=> D-Tagatose 1,6-bisphosphate. D-Tagatose 6-phosphate + ATP <=> D-Tagatose 1,6-bisphosphate + ADP (R03236, EC 2.7.1.11). Catalysed by 6-phosphofructokinase 1: LOAG_00014, LOAG_00771, LOAG_06199.
D-Tagatose 6-phosphate <=> D-Tagatose 1,6-bisphosphate. CTP + D-Tagatose 6-phosphate <=> CDP + D-Tagatose 1,6-bisphosphate (R03237, EC 2.7.1.11). Catalysed by 6-phosphofructokinase 1: LOAG_00014, LOAG_00771, LOAG_06199.
D-Tagatose 6-phosphate <=> D-Tagatose 1,6-bisphosphate. UTP + D-Tagatose 6-phosphate <=> UDP + D-Tagatose 1,6-bisphosphate (R03238, EC 2.7.1.11). Catalysed by 6-phosphofructokinase 1: LOAG_00014, LOAG_00771, LOAG_06199.
D-Tagatose 6-phosphate <=> D-Tagatose 1,6-bisphosphate. ITP + D-Tagatose 6-phosphate <=> IDP + D-Tagatose 1,6-bisphosphate (R03239, EC 2.7.1.11). Catalysed by 6-phosphofructokinase 1: LOAG_00014, LOAG_00771, LOAG_06199.
Lactose => alpha-D-Glucose + D-Galactose. Lactose + H2O <=> alpha-D-Glucose + D-Galactose (R01678, EC 3.2.1.23). Catalysed by beta-galactosidase: LOAG_11223.
alpha-D-Glucose <=> alpha-D-Glucose 6-phosphate. ATP + alpha-D-Glucose <=> ADP + alpha-D-Glucose 6-phosphate (R01786, EC 2.7.1.1). Catalysed by hexokinase: LOAG_00481, LOAG_01379, LOAG_05652.
Sucrose => D-Glucose + D-Fructose. Sucrose + H2O <=> D-Fructose + D-Glucose (R00801, EC 3.2.1.20). Catalysed by alpha-glucosidase: LOAG_04065.
D-Glucose 1-phosphate <=> UDP-glucose. UTP + D-Glucose 1-phosphate <=> Diphosphate + UDP-glucose (R00289, EC 2.7.7.9). Catalysed by UTP--glucose-1-phosphate uridylyltransferase: LOAG_06817, LOAG_08596.
D-Glucose 1-phosphate <=> alpha-D-Glucose 6-phosphate (R00959, EC 5.4.2.2). Catalysed by phosphoglucomutase: LOAG_02183; phosphoglucomutase / phosphopentomutase: LOAG_03474.

Compounds on the reference map, across all species
UDP-glucose; D-Glucose; UDP-alpha-D-galactose; D-Fructose 6-phosphate; Sucrose; D-Fructose; D-Glucose 1-phosphate; Glycerone phosphate; Glycerol; D-Glyceraldehyde 3-phosphate; D-Galactose; myo-Inositol; D-Mannose; Lactose; alpha-D-Glucose; alpha-D-Galactose 1-phosphate; Raffinose; D-Glyceraldehyde; alpha-D-Glucose 6-phosphate; D-Sorbitol; D-Tagatose; D-Galactonate; alpha-D-Galactose; D-Tagatose 6-phosphate; D-Galactose 6-phosphate; N-Acetyl-D-galactosamine; 2-Dehydro-3-deoxy-D-galactonate; alpha-D-Galactosyl-(1->3)-1D-myo-inositol; 2-Dehydro-3-deoxy-6-phospho-D-galactonate; Stachyose; Galactitol; D-Galactosamine; D-Galactono-1,5-lactone; D-Galactono-1,4-lactone; UDP-alpha-D-galactofuranose; D-Tagatose 1,6-bisphosphate; Lactose 6'-phosphate; Melibiitol; Epimelibiose; 3-beta-D-Galactosyl-sn-glycerol; Melibiose; D-Gal alpha 1->6D-Gal alpha 1->6D-Glucose; Galactan; Galactitol 1-phosphate; N-Acetyl-D-galactosamine 6-phosphate; D-Galactosamine 6-phosphate

Related pathways
Glycolysis / Gluconeogenesis; Pentose phosphate pathway; Pentose and glucuronate interconversions; Fructose and mannose metabolism; Amino sugar and nucleotide sugar metabolism
